NAD(+) biosynthesis in Nocardia cyriacigeorgica GUH-2

Class: Cofactor biosynthesis. Proteins placed by automatic annotation (unreviewed entries).

Sub-pathway: iminoaspartate from L-aspartate (oxidase route)
Step 1 of 1: L-aspartate oxidase (EC 1.4.3.16). Genes: nadB (NOCYR_1969, H6QYA9)
  L-aspartate + O2 = iminosuccinate + H2O2 [RHEA:25876]

Sub-pathway: nicotinate D-ribonucleotide from nicotinate
Step 1 of 1: nicotinate phosphoribosyltransferase (EC 6.3.4.21). Genes: pncB (NOCYR_1169, H6R3L4)
  5-phospho-alpha-D-ribose 1-diphosphate + nicotinate + ATP + H2O = nicotinate beta-D-ribonucleotide + ADP + phosphate + diphosphate [RHEA:36163]

Sub-pathway: quinolinate from iminoaspartate
Step 1 of 1: quinolinate synthase (EC 2.5.1.72). Genes: nadA (NOCYR_1968, H6QYA8)
  iminosuccinate + dihydroxyacetone phosphate = quinolinate + phosphate + 2 H2O + H(+) [RHEA:25888]

Sub-pathway: nicotinate D-ribonucleotide from quinolinate
Step 1 of 1: nicotinate-nucleotide diphosphorylase (carboxylating) (EC 2.4.2.19). Genes: nadC (NOCYR_1970, H6QYB0)
  nicotinate beta-D-ribonucleotide + CO2 + diphosphate = quinolinate + 5-phospho-alpha-D-ribose 1-diphosphate + 2 H(+) [RHEA:12733]

Sub-pathway: deamido-NAD(+) from nicotinate D-ribonucleotide
Step 1 of 1: nicotinate-nucleotide adenylyltransferase (EC 2.7.7.18). Genes: nadD (NOCYR_1446, H6R7P8)
  nicotinate beta-D-ribonucleotide + ATP + H(+) = deamido-NAD(+) + diphosphate [RHEA:22860]

Sub-pathway: NAD(+) from deamido-NAD(+) (ammonia route)
Step 1 of 1: NAD(+) synthase (EC 6.3.1.5). Genes: nadE (NOCYR_4077, H6R887)
  deamido-NAD(+) + NH4(+) + ATP = AMP + diphosphate + NAD(+) + H(+) [RHEA:21188]
